# Cyanoamino acid metabolism - Amycolatopsis methanolica
KEGG pathway amq00460
Organism: Amycolatopsis methanolica (Prokaryotes > Bacteria > Actinomycetota > Amycolatopsis)
Projected from a reference pathway through KEGG orthologs, so not all of it need apply to this organism.
Class: Metabolism > Metabolism of other amino acids

Reactions
- 3-Cyano-L-alanine => gamma-Glutamyl-beta-cyanoalanine. 3-Cyano-L-alanine + L-Glutamate <=> gamma-Glutamyl-beta-cyanoalanine + H2O (R03970, EC 2.3.2.2). Catalysed by gamma-glutamyltranspeptidase / glutathione hydrolase: ggt2 (AMETH_2197), ggt (AMETH_2720), AMETH_4134, AMETH_6042.
- 3-Aminopropiononitrile => gamma-Glutamyl-beta-aminopropiononitrile. 3-Aminopropiononitrile + L-Glutamate <=> gamma-Glutamyl-beta-aminopropiononitrile + H2O (R03971, EC 2.3.2.2). Catalysed by gamma-glutamyltranspeptidase / glutathione hydrolase: ggt2, ggt, AMETH_4134, AMETH_6042.
- Dhurrin => (S)-4-Hydroxymandelonitrile. Dhurrin + H2O <=> (S)-4-Hydroxymandelonitrile + beta-D-Glucose (R10035, EC 3.2.1.21). Catalysed by beta-glucosidase: bglX (AMETH_2236), celD (AMETH_3402); beta-glucosidase: bglB (AMETH_0100), bglA (AMETH_0319).
- Glycine <=> L-Serine. 5,10-Methylenetetrahydrofolate + Glycine + H2O <=> Tetrahydrofolate + L-Serine (R00945, EC 2.1.2.1). Catalysed by glycine hydroxymethyltransferase: glyA (AMETH_4481), glyA (AMETH_6584).
- Prunasin => Mandelonitrile. Prunasin + H2O <=> Mandelonitrile + D-Glucose (R02558, EC 3.2.1.21). Catalysed by beta-glucosidase: bglX, celD; beta-glucosidase: bglB, bglA.
- Amygdalin => Prunasin. Prunasin + D-Glucose <=> Amygdalin + H2O (R02985, EC 3.2.1.21). Catalysed by beta-glucosidase: bglX, celD; beta-glucosidase: bglB, bglA.
- Lotaustralin => (2R)-2-Hydroxy-2-methylbutanenitrile. Lotaustralin + H2O <=> (2R)-2-Hydroxy-2-methylbutanenitrile + beta-D-Glucose (R10039, EC 3.2.1.21). Catalysed by beta-glucosidase: bglX, celD; beta-glucosidase: bglB, bglA.
- Linamarin => Acetone cyanohydrin. Linamarin + H2O <=> Acetone cyanohydrin + beta-D-Glucose (R10040, EC 3.2.1.21). Catalysed by beta-glucosidase: bglX, celD; beta-glucosidase: bglB, bglA.

Compounds on the reference map, across all species
Ammonia; Glycine; L-Aspartate; L-Serine; L-Phenylalanine; L-Tyrosine; L-Cysteine; L-Asparagine; L-Valine; Glutamate; L-Isoleucine; Formamide; Mandelonitrile; Prunasin; Hydrogen cyanide; Alanine; Linamarin; 3-Cyano-L-alanine; Acetone cyanohydrin; N-Hydroxy-L-tyrosine; (E)-2-Methylpropanal oxime; (S)-4-Hydroxymandelonitrile; (E)-4-Hydroxyphenylacetaldoxime; Dhurrin; 3-Aminopropiononitrile; gamma-Glutamyl-beta-cyanoalanine; alpha-Aminopropiononitrile; gamma-Amino-gamma-cyanobutanoate; gamma-Glutamyl-beta-aminopropiononitrile; Amygdalin; Lotaustralin; N,N-Dihydroxy-L-tyrosine; Phenylacetonitrile; (Z)-Phenylacetaldehyde oxime; (2R)-2-Hydroxy-2-methylbutanenitrile; (E)-2-Methylbutanal oxime; N-Hydroxy-L-phenylalanine; (E)-Phenylacetaldoxime; N,N-Dihydroxy-L-phenylalanine; N-Hydroxy-L-isoleucine; N,N-Dihydroxy-L-isoleucine; (Z)-2-Methylbutanal oxime; N-Hydroxy-L-valine; N,N-Dihydroxy-L-valine; (Z)-2-Methylpropanal oxime

Related pathways
- Alanine, aspartate and glutamate metabolism; Glycine, serine and threonine metabolism; Cysteine and methionine metabolism; Valine, leucine and isoleucine biosynthesis; Tyrosine metabolism; Phenylalanine metabolism; beta-Alanine metabolism; Selenocompound metabolism; D-Amino acid metabolism; Glutathione metabolism; Nitrogen metabolism
